Organism: Lolium perenne
Source: MapMan bin assignment (PLAZA 5.0)

Genes assigned to this bin (6):
V3.Lp_chr2_0G11338, V3.Lp_chr2_0G11640, V3.Lp_chr3_0G24478, V3.Lp_chr4_0G5024, V3.Lp_chr7_0.1G1588, V3.Lp_chr7_0.1G8420

MapMan bin: Lipid metabolism > phytosterol biosynthesis > phytosterol C4-demethylation complex > sterone ketoreductase component SKR
Identifier: 5.5.2.4
Parent bin: Lipid metabolism > phytosterol biosynthesis > phytosterol C4-demethylation complex
